L-valine biosynthesis in Nitrosopumilus ureiphilus

Class: Amino-acid biosynthesis. Proteins placed by automatic annotation (unreviewed entries).

Sub-pathway: L-valine from pyruvate
Step 1 of 4: acetolactate synthase (EC 2.2.1.6). Genes: ilvB (C5F50_08110, A0A7D5M4I5), C5F50_08105 (A0A7D5M5H9)
  2 pyruvate + H(+) = (2S)-2-acetolactate + CO2 [RHEA:25249]
Step 2 of 4: ketol-acid reductoisomerase (NADP(+)) (EC 1.1.1.86); ketol-acid reductoisomerase [NAD(P)(+)] (EC 1.1.1.383); ketol-acid reductoisomerase (NAD(+)) (EC 1.1.1.382). Genes: ilvC (C5F50_07605, A0A7D5M660)
  (2R)-2,3-dihydroxy-3-methylbutanoate + NADP(+) = (2S)-2-acetolactate + NADPH + H(+) [RHEA:22068]
  (2R,3R)-2,3-dihydroxy-3-methylpentanoate + NADP(+) = (S)-2-ethyl-2-hydroxy-3-oxobutanoate + NADPH + H(+) [RHEA:13493]
  (2R)-2,3-dihydroxy-3-methylbutanoate + NAD(+) = (2S)-2-acetolactate + NADH + H(+) [RHEA:30627]
Step 3 of 4: dihydroxy-acid dehydratase (EC 4.2.1.9). Genes: ilvD (C5F50_06550, A0A7D5M533)
  (2R,3R)-2,3-dihydroxy-3-methylpentanoate = (S)-3-methyl-2-oxopentanoate + H2O [RHEA:27694]
  (2R)-2,3-dihydroxy-3-methylbutanoate = 3-methyl-2-oxobutanoate + H2O [RHEA:24809]
Step 4 of 4: branched-chain-amino-acid transaminase (EC 2.6.1.42). Genes: ilvE (C5F50_01225, A0A7D5MA18)
  L-isoleucine + 2-oxoglutarate = (S)-3-methyl-2-oxopentanoate + L-glutamate [RHEA:24801]
  L-valine + 2-oxoglutarate = 3-methyl-2-oxobutanoate + L-glutamate [RHEA:24813]
  L-leucine + 2-oxoglutarate = 4-methyl-2-oxopentanoate + L-glutamate [RHEA:18321]
Step 4 of 4: branched-chain-amino-acid transaminase (EC 2.6.1.42). Genes: ilvE (C5F50_01605, A0A7D5R540)
  L-valine + 2-oxoglutarate = 3-methyl-2-oxobutanoate + L-glutamate [RHEA:24813]
  L-isoleucine + 2-oxoglutarate = (S)-3-methyl-2-oxopentanoate + L-glutamate [RHEA:24801]
  L-leucine + 2-oxoglutarate = 4-methyl-2-oxopentanoate + L-glutamate [RHEA:18321]
